Tetrahydrobiopterin biosynthesis in Plasmodium falciparum 3D7

Class: Cofactor biosynthesis. Proteins placed by automatic annotation (unreviewed entries).

Other members. Genes: PF3D7_0628000 (C6KTB6)
